SLC35D2
Organism: Homo sapiens
Evidence: text mining, prediction, high-throughput screens or automatic expansion of pathway diagrams; not curated as such by hand
Identifier: Q76EJ3
Protein name: Nucleotide sugar transporter SLC35D2

Text-mined or predicted regulation:
- Transcription factors without a cited paper, each regulates transcription of SLC35D2: BMAL1 [ReMap, DoRothEA confidence D]; CEBPA, CTCF, E2F4, FOS, FOXA1, GATA2, GATA3, TFAP2C [PAZAR, DoRothEA confidence D]; HNF4A [PAZAR, ReMap, DoRothEA confidence B]; STAT1 [JASPAR, PAZAR, DoRothEA confidence C]